Beta-alanine biosynthesis in Xiphophorus couchianus

Class: Amino-acid biosynthesis. Proteins placed by automatic annotation (unreviewed entries).

Member: dihydropyrimidine dehydrogenase (NADP(+)) (EC 1.3.1.2). Genes: ENSXCOG00000008010.1 (A0A3B5LEJ8)
  5,6-dihydrothymine + NADP(+) = thymine + NADPH + H(+) [RHEA:58284]
  5,6-dihydrouracil + NADP(+) = uracil + NADPH + H(+) [RHEA:18093]
